Pathway: Valine, leucine and isoleucine degradation - Helicobacter pylori 26695
KEGG pathway hpy00280
Organism: Helicobacter pylori 26695 (Prokaryotes > Bacteria > Campylobacterota > Helicobacter)
Projected from a reference pathway through KEGG orthologs, so not all of it need apply to this organism.
Class: Metabolism > Amino acid metabolism

## Reactions
  L-Leucine <=> 4-Methyl-2-oxopentanoate. L-Leucine + 2-Oxoglutarate <=> 4-Methyl-2-oxopentanoate + L-Glutamate (R01090, EC 2.6.1.42). Catalysed by branched-chain amino acid aminotransferase: HP_1468.
  Acetyl-CoA <=> Acetoacetyl-CoA. 2 Acetyl-CoA <=> CoA + Acetoacetyl-CoA (R00238, EC 2.3.1.9). Catalysed by acetyl-CoA C-acetyltransferase: HP_0690.
  Acetoacetate <=> Acetoacetyl-CoA. Succinyl-CoA + Acetoacetate <=> Succinate + Acetoacetyl-CoA (R00410, EC 2.8.3.5). Catalysed by 3-oxoacid CoA-transferase subunit A: HP_0691; 3-oxoacid CoA-transferase subunit B: HP_0692.
  L-Valine <=> 3-Methyl-2-oxobutanoic acid. L-Valine + 2-Oxoglutarate <=> 3-Methyl-2-oxobutanoic acid + L-Glutamate (R01214, EC 2.6.1.42). Catalysed by branched-chain amino acid aminotransferase: HP_1468.
  L-Isoleucine <=> (S)-3-Methyl-2-oxopentanoic acid. L-Isoleucine + 2-Oxoglutarate <=> (S)-3-Methyl-2-oxopentanoic acid + L-Glutamate (R02199, EC 2.6.1.42). Catalysed by branched-chain amino acid aminotransferase: HP_1468.
